Fatty acid biosynthesis in Helicobacter fennelliae MRY12-0050

Class: Lipid metabolism. Proteins placed by automatic annotation (unreviewed entries).

Member: beta-ketoacyl-[acyl-carrier-protein] synthase III (EC 2.3.1.180). Genes: fabH (HFN_0137, T1D1D0)
  malonyl-[ACP] + acetyl-CoA + H(+) = 3-oxobutanoyl-[ACP] + CO2 + CoA [RHEA:12080]
Member: 3-oxoacyl-[acyl-carrier-protein] reductase (EC 1.1.1.100). Genes: HFN_1935 (T1DV88)
  a (3R)-hydroxyacyl-[ACP] + NADP(+) = a 3-oxoacyl-[ACP] + NADPH + H(+) [RHEA:17397]
Member: beta-ketoacyl-[acyl-carrier-protein] synthase I (EC 2.3.1.41); beta-ketoacyl-[acyl-carrier-protein] synthase II (EC 2.3.1.179). Genes: HFN_1933 (T1CWS7)
  a fatty acyl-[ACP] + malonyl-[ACP] + H(+) = a 3-oxoacyl-[ACP] + holo-[ACP] + CO2 [RHEA:22836]
  (9Z)-hexadecenoyl-[ACP] + malonyl-[ACP] + H(+) = 3-oxo-(11Z)-octadecenoyl-[ACP] + holo-[ACP] + CO2 [RHEA:55040]
Other members. Genes: HFN_1268 (T1CT52), acpP (HFN_1934, T1CZG9)
